Ubiquinone biosynthesis in Lacibacter sediminis S13-6-22

Genome GCF_014168535.1 (Bacteroidota); 6 of 9 orthologous groups present.

- UbiA, 4-hydroxybenzoate polyprenyltransferase (COG0382; EC 2.5.1.39): H4075_RS13135 (WP_182801296.1, 314 aa), H4075_RS14285 (WP_182801508.1, 311 aa), H4075_RS17095 (WP_255460216.1, 287 aa)
- UbiD, 3-polyprenyl-4-hydroxybenzoate decarboxylase catalytic subunit (COG0043; EC 4.1.1.98): H4075_RS10135 (WP_182806396.1, 610 aa)
- UbiX, 3-polyprenyl-4-hydroxybenzoate decarboxylase partner subunit (COG0163; EC 2.5.1.129): H4075_RS07810 (WP_182805684.1, 185 aa)
- AarF, Probable protein kinase of UbiI (COG0661): H4075_RS07475 (WP_182805571.1, 547 aa)
- UbiG, 2-polyprenyl-6-hydroxyphenol methylase (COG2227; EC 2.1.1.222): H4075_RS01980 (WP_182803646.1, 244 aa), H4075_RS03935 (WP_182804340.1, 239 aa), H4075_RS08885 (WP_182806034.1, 242 aa), H4075_RS12230 (WP_182801127.1, 195 aa), H4075_RS12405 (WP_182801160.1, 253 aa), H4075_RS12425 (WP_255460185.1, 308 aa)
- COQ4, Ubiquinone biosynthesis protein COQ4 (COG5031; EC 4.1.1.130): H4075_RS14470 (WP_182801544.1, 274 aa), H4075_RS18825 (WP_182802365.1, 159 aa)
Not found in this genome: UbiC (COG3161), UbiH (COG0654), COQ7 (COG2941)
